# RNA processing > RNA modification > N6-threonylcarbamoylation > KEOPS/EKC threonylcarbamoyl-AMP synthase complex

Organism: Salvia bowleyana
Source: MapMan bin assignment (PLAZA 5.0)

RNA processing > RNA modification > N6-threonylcarbamoylation > KEOPS/EKC threonylcarbamoyl-AMP synthase complex > component KAE1 (2):
- SalBow1G0055
- SalBow1G1314

RNA processing > RNA modification > N6-threonylcarbamoylation > KEOPS/EKC threonylcarbamoyl-AMP synthase complex > component BUD32 (2):
- SalBow7G1168
- SalBow4G2779

RNA processing > RNA modification > N6-threonylcarbamoylation > KEOPS/EKC threonylcarbamoyl-AMP synthase complex > component CGI121 (1):
- SalBow3G2580

Identifier: 16.5.2.2
Parent bin: RNA processing > RNA modification > N6-threonylcarbamoylation
Child terms with annotated genes: RNA processing > RNA modification > N6-threonylcarbamoylation > KEOPS/EKC threonylcarbamoyl-AMP synthase complex > component KAE1 (2); RNA processing > RNA modification > N6-threonylcarbamoylation > KEOPS/EKC threonylcarbamoyl-AMP synthase complex > component BUD32 (2); RNA processing > RNA modification > N6-threonylcarbamoylation > KEOPS/EKC threonylcarbamoyl-AMP synthase complex > component CGI121 (1)
